Organism: Picea abies

Inferred computationally, by protein orthology, from the curated rice pathway; names of forms and residue numbers follow that pathway's proteins.

Steps in order:

Step 1. malonyl-CoA+(E)-cinnamoyl-CoA->pinocembrin chalcone+coenzyme A+CO2
Inputs: 3 Mal-CoA + (E)-cinnamoyl-CoA
Outputs: pinocembrin chalcone + 3 CO2 + 4 CoA-SH
Takes place in: cytosol
Catalyst: Homologues of chalcone synthase (LOC_OS07G11440.1), acyltransferase activity (EC 2.3)
Where:
  Mal-CoA = malonyl-CoA(5-)
  CoA-SH = coenzyme A(4-)
  Homologues of chalcone synthase (LOC_OS07G11440.1) = any of MA_401848g0010, MA_8444784g0010, MA_6172876g0010, MA_80631g0010, MA_10434819g0010, MA_84838g0010, MA_5735g0010, MA_10426264g0020, MA_10359605g0010, MA_20764g0010
Followed by: step 2

Step 2. pinocembrin chalcone->(2S)-pinocembrin
Inputs: pinocembrin chalcone
Outputs: (2S)-pinocembrin
Takes place in: cytosol
Catalyst: MA_10437223g0020, chalcone isomerase activity (EC 5.5.1.6)

Participating genes (11): MA_10359605g0010, MA_10426264g0020, MA_10434819g0010, MA_10437223g0020, MA_20764g0010, MA_401848g0010, MA_5735g0010, MA_6172876g0010, MA_80631g0010, MA_8444784g0010, MA_84838g0010

Name of the pathway: Pinobanksin biosynthesis
Plant Reactome R-PAB-1119513; GO: flavonoid biosynthetic process (GO:0009813)

Parent pathway: Secondary metabolism